Taurine and hypotaurine metabolism - Argopecten irradians (bay scallop)
KEGG pathway airr00430
Organism: Argopecten irradians (bay scallop) (Eukaryotes > Animals > other Protostomes > Mollusks)
Derived from the reference map by orthology, which does not show that the pathway is active here.
Class: Metabolism > Metabolism of other amino acids

## Reactions
- L-Cysteine => 3-Sulfino-L-alanine. L-Cysteine + Oxygen <=> 3-Sulfino-L-alanine (R00893, EC 1.13.11.20). Catalysed by cysteine dioxygenase: 138305502.
- L-Cysteate => Taurine. L-Cysteate <=> Taurine + CO2 (R01682, EC 4.1.1.15, 4.1.1.29). Catalysed by glutamate decarboxylase: 138321281; sulfinoalanine decarboxylase / aspartate 1-decarboxylase: 138318250, 138321102, 138321661.
- Taurine => 5-L-Glutamyl-taurine. (5-L-Glutamyl)-peptide + Taurine <=> Peptide + 5-L-Glutamyl-taurine (R01687, EC 2.3.2.2). Catalysed by gamma-glutamyltranspeptidase / glutathione hydrolase: 138323981; gamma-glutamyltranspeptidase / glutathione hydrolase / leukotriene-C4 hydrolase: 138308452, 138319478, 138322739, 138322740, 138329737, 138329933, 138332568.
- Taurine => Taurocholate. Choloyl-CoA + Taurine <=> CoA + Taurocholate (R03720, EC 2.3.1.65). Catalysed by bile acid-CoA:amino acid N-acyltransferase: 138318202, 138329148.
- 3-Sulfino-L-alanine => Hypotaurine. 3-Sulfino-L-alanine <=> Hypotaurine + CO2 (R02466, EC 4.1.1.15, 4.1.1.29). Catalysed by glutamate decarboxylase: 138321281; sulfinoalanine decarboxylase / aspartate 1-decarboxylase: 138318250, 138321102, 138321661.
- Hypotaurine => Taurine. Hypotaurine + NADPH + H+ + Oxygen <=> Taurine + NADP+ + H2O (R12959, EC 1.8.1.-). Catalysed by dimethylaniline monooxygenase (N-oxide forming) / hypotaurine monooxygenase: 138307372, 138312568, 138312571, 138319923, 138320739, 138320740, 138321380, 138321381, 138321419, 138321872, 138322249, 138330031, 138332191.
- Cysteamine => Hypotaurine. Cysteamine + Oxygen <=> Hypotaurine (R02467, EC 1.13.11.19). Catalysed by cysteamine dioxygenase: 138335145.
